Organism: Cucumis sativus L.
Source: MapMan bin assignment (PLAZA 5.0)

E1 2-oxoisovalerate subcomplex (3):
CsaV3_1G041530, CsaV3_6G034530, CsaV3_6G041570

Lipoamide acyltransferase component E2 (1):
CsaV3_3G014830

Dihydrolipoamide component E3 (2):
CsaV3_6G000070, CsaV3_3G015360

MapMan bin: Amino acid metabolism > degradation > branched-chain amino acid > branched-chain alpha-keto acid dehydrogenase complex
Identifier: 4.2.7.2
Parent bin: Amino acid metabolism > degradation > branched-chain amino acid
Child terms with annotated genes: Amino acid metabolism > degradation > branched-chain amino acid > branched-chain alpha-keto acid dehydrogenase complex > E1 2-oxoisovalerate dehydrogenase subcomplex (3); Amino acid metabolism > degradation > branched-chain amino acid > branched-chain alpha-keto acid dehydrogenase complex > lipoamide acyltransferase component E2 (1); Amino acid metabolism > degradation > branched-chain amino acid > branched-chain alpha-keto acid dehydrogenase complex > dihydrolipoamide dehydrogenase component E3 (2)
